Protein biosynthesis > ribosome biogenesis > small ribosomal subunit (SSU) > SSU processome > pre-40S ribosomal subunit nuclear assembly > assembly factor (RRP5)
Physcomitrium patens, MapMan bin assignment (MapMan store resource 542)

Identifier: 17.1.3.2.1.9
Parent bin: Protein biosynthesis > ribosome biogenesis > small ribosomal subunit (SSU) > SSU processome > pre-40S ribosomal subunit nuclear assembly

Genes assigned to this bin (1):
- pp3c4_30330v3.1
